A KEGG organism pathway
Organism: Spirosoma radiotolerans (Prokaryotes > Bacteria > Bacteroidota > Spirosoma)
Projected from a reference pathway through KEGG orthologs, so not all of it need apply to this organism.
Only part of this genome's gene assignments is listed here.

Genes
  SD10_25350: 50S ribosomal protein L15 [K02876]
  SD10_25290: 50S ribosomal protein L16 [K02878]
  SD10_25280: 50S ribosomal protein L22 [K02890]
  SD10_15645: 50S ribosomal protein L25 [K02897]
  SD10_09265: 50S ribosomal protein L27 [K02899]
  SD10_25315: 50S ribosomal protein L5 [K02931]
  SD10_11900: 30S ribosomal protein S15 [K02956]
  SD10_25300: 30S ribosomal protein S17 [K02961]
  SD10_17790: 30S ribosomal protein S18 [K02963]
  SD10_25275: 30S ribosomal protein S19 [K02965]
  SD10_17785: 30S ribosomal protein S6 [K02990]
  SD10_24010: 30S ribosomal protein S7 [K02992]

This pathway is Ribosome - Spirosoma radiotolerans.
KEGG pathway srd03010
Class: Genetic Information Processing > Translation
